# Solute transport > channels > MIP family > tonoplast intrinsic protein (TIP)

Organism: Medicago truncatula
Source: MapMan bin assignment (PLAZA 5.0)

Genes assigned to this bin (12):
- Medtr1g006490
- Medtr1g006590
- Medtr1g077540
- Medtr1g115405
- Medtr2g060360
- Medtr2g101370
- Medtr4g063090
- Medtr5g012810
- Medtr6g069040
- Medtr7g023350
- Medtr7g103030
- Medtr8g013680

Identifier: 24.3.1.3
Parent bin: Solute transport > channels > MIP family
